FMN biosynthesis in Micromonospora polyrhachis

Class: Cofactor biosynthesis. Proteins placed by automatic annotation (unreviewed entries).

Sub-pathway: FMN from riboflavin (ATP route)
Step 1 of 1: riboflavin kinase (EC 2.7.1.26); FAD synthase (EC 2.7.7.2). Genes: FHR38_001149 (A0A7W7SN15)
  riboflavin + ATP = FMN + ADP + H(+) [RHEA:14357]
  FMN + ATP + H(+) = FAD + diphosphate [RHEA:17237]
